Taurine and hypotaurine metabolism in Saccharomyces cerevisiae S288C
Subsystem of PanModelwithfullOG (Yeast-Species-GEMs, pan), a genome-scale metabolic model of Saccharomyces cerevisiae S288C. It holds 3 reactions and 5 genes.

reaction | equation | compartment | EC | gene rule | PMID
r_0457: g-glutamyltransferase | glutathione + L-alanine => L-cysteinylglycine + L-gamma-glutamyl-L-alanine | cytoplasm | 2.3.2.2, 3.4.19.13 | ECM38 [YLR299W] or yHAB159_Kazachstania_solicola@Seq_4191 | -
r_0469: glutamate decarboxylase | H+ + L-glutamate => carbon dioxide + gamma-aminobutyrate | cytoplasm | 4.1.1.15 | GAD1 [YMR250W] | -
r_0470: glutamate dehydrogenase (NAD) | H2O + L-glutamate + NAD => 2-oxoglutarate + ammonium + H+ + NADH | cytoplasm | 1.4.1.2 | GDH2 [YDL215C] or yHMPu5000035662_Meyerozyma_caribbica@Seq_1291 | -